Hydrogen sulfide biosynthesis in Pseudidiomarina atlantica

Class: Sulfur metabolism. Proteins placed by automatic annotation (unreviewed entries).

Sub-pathway: sulfite from sulfate
Step 1 of 3: sulfate adenylyltransferase (EC 2.7.7.4). Genes: cysD (IDAT_10395, A0A094J6L0)
  sulfate + ATP + H(+) = adenosine 5'-phosphosulfate + diphosphate [RHEA:18133]
Step 1 of 3: sulfate adenylyltransferase (EC 2.7.7.4); adenylyl-sulfate kinase (EC 2.7.1.25). Genes: cysC (IDAT_10400, A0A094IM32)
  sulfate + ATP + H(+) = adenosine 5'-phosphosulfate + diphosphate [RHEA:18133]
  adenosine 5'-phosphosulfate + ATP = 3'-phosphoadenylyl sulfate + ADP + H(+) [RHEA:24152]
